Organism: Mus musculus (translated from human by orthology)
Evidence: text mining, prediction, high-throughput screens or automatic expansion of pathway diagrams; not curated as such by hand

Text-mined or predicted regulation:
- Transcription factors without a cited paper, each regulates transcription of [this gene product]: Cebpa, E2f4, Egr1, Ets1, Foxa1, Gata3, Hnf4a, Mitf, Stat1, Tal1 [PAZAR, DoRothEA confidence D]; Elf5 [ReMap, DoRothEA confidence D]

Target: Smim15
Identifier: Q3UTD9
Protein name: Small integral membrane protein 15